# Polycomb repressive complex - Arabidopsis lyrata (lyrate rockcress)
KEGG pathway aly03083
Organism: Arabidopsis lyrata (lyrate rockcress) (Eukaryotes > Plants > Eudicots > Mustard family)
The steps and any description are KEGG's general ones. This genome's genes are matched to them by orthology.
Only part of this genome's gene assignments is listed here.
Class: Genetic Information Processing > Chromosome

Genes:
* 9299890: SKP1-like protein 1B [K03094]
* 9303190: SKP1-like protein 11 [K03094]
* 9311261: SKP1-like protein 15 [K03094]
* 9311262: SKP1-like protein 14 [K03094]
* 9311263: SKP1-like protein 16 [K03094]
* 9312251: LOW QUALITY PROTEIN: SKP1-like protein 6 [K03094]
* 9312601: SKP1-like protein 13 [K03094]
* 9314378: SKP1-like protein 5 [K03094]
* 9314653: SKP1-like protein 4 [K03094]
* 9321538: SKP1-like protein 10 [K03094]
* 9322062: SKP1-like protein 17 [K03094]
* 9323686: SKP1-like protein 1A [K03094]
* 9324579: SKP1-like protein 4 [K03094]
* 9325859: SKP1-like protein 18 [K03094]
* 9326435: SKP1-like protein 4 [K03094]
* 9301220: casein kinase II subunit beta-1 isoform X1 [K03115]
* 9306164: casein kinase II subunit beta-2 isoform X1 [K03115]
* 9312612: casein kinase II subunit beta-3 isoform X1 [K03115]
* 9318042: putative casein kinase II subunit beta-4 isoform X1 [K03115]
* 9318866: histone acetyltransferase HAC5 isoform X1 [K04498; EC 2.3.1.48]
* 9323177: histone acetyltransferase HAC2 [K04498; EC 2.3.1.48]
* 9325288: histone acetyltransferase HAC1 [K04498; EC 2.3.1.48]
* 9326246: histone acetyltransferase HAC12 isoform X1 [K04498; EC 2.3.1.48]
* 9327932: histone acetyltransferase HAC4 [K04498; EC 2.3.1.48]
* 9307102: transcription factor-like protein DPB isoform X1 [K04683]
* 9309121: transcription factor-like protein DPA [K04683]
* 110228162: histone deacetylase 9-like [K06067; EC 3.5.1.98]
* 9302607: histone deacetylase 6 [K06067; EC 3.5.1.98]
* 9304450: LOW QUALITY PROTEIN: histone deacetylase 7 [K06067; EC 3.5.1.98]
* 9304905: histone deacetylase 19 isoform X2 [K06067; EC 3.5.1.98]
* 9311957: histone deacetylase 7 [K06067; EC 3.5.1.98]
* 9312901: LOW QUALITY PROTEIN: histone deacetylase 7 [K06067; EC 3.5.1.98]
* 9313420: histone deacetylase 9 [K06067; EC 3.5.1.98]
* 110225065: probable ubiquitin-conjugating enzyme E2 31 [K06689; EC 2.3.2.23]
* 9300513: ubiquitin-conjugating enzyme E2 30 [K06689; EC 2.3.2.23]
* 9302042: ubiquitin-conjugating enzyme E2 10 [K06689; EC 2.3.2.23]
* 9304652: ubiquitin-conjugating enzyme E2 8 isoform X1 [K06689; EC 2.3.2.23]
* 9318647: ubiquitin-conjugating enzyme E2 11 [K06689; EC 2.3.2.23]
* 9318648: ubiquitin-conjugating enzyme E2 11 [K06689; EC 2.3.2.23]
* 9322140: ubiquitin-conjugating enzyme E2 29 [K06689; EC 2.3.2.23]
* 9323975: ubiquitin-conjugating enzyme E2 28 [K06689; EC 2.3.2.23]
* 9327261: probable ubiquitin-conjugating enzyme E2 31 [K06689; EC 2.3.2.23]
* 9327282: probable ubiquitin-conjugating enzyme E2 31 [K06689; EC 2.3.2.23]
* 9318405: probable UDP-N-acetylglucosamine--peptide N-acetylglucosaminyltransferase SEC [K09667; EC 2.4.1.255]
* 9320918: probable UDP-N-acetylglucosamine--peptide N-acetylglucosaminyltransferase SPINDLY [K09667; EC 2.4.1.255]
* 9299675: putative E3 ubiquitin-protein ligase RING1a isoform X1 [K10695; EC 2.3.2.27]
* 9328241: putative E3 ubiquitin-protein ligase RING1b isoform X2 [K10695; EC 2.3.2.27]
* 9302328: histone-binding protein MSI1 [K10752]
* 9303166: WD-40 repeat-containing protein MSI3 [K10752]
* 9303463: WD-40 repeat-containing protein MSI5 [K10752]
* 9320085: WD-40 repeat-containing protein MSI2 [K10752]
* 9322101: WD-40 repeat-containing protein MSI4 [K10752]
* 9311013: histone-lysine N-methyltransferase EZA1 isoform X1 [K11430; EC 2.1.1.356]
* 9325472: histone-lysine N-methyltransferase MEDEA [K11430; EC 2.1.1.356]
* 9319334: polycomb group protein FERTILIZATION-INDEPENDENT ENDOSPERM [K11462]
* 9330368: polycomb group protein FERTILIZATION-INDEPENDENT ENDOSPERM [K11462]
* 110229101: polycomb group protein FERTILIZATION-INDEPENDENT SEED 2 [K11463]
* 9301922: polycomb group protein EMBRYONIC FLOWER 2 [K11463]
* 9306200: polycomb group protein VERNALIZATION 2 isoform X1 [K11463]
* 9310271: protein TRANSPARENT TESTA GLABRA 1 [K11805]
* 9313054: WD repeat-containing protein LWD2 [K11805]
* 9328782: WD repeat-containing protein LWD1 [K11805]
* 9307293: ubiquitin carboxyl-terminal hydrolase 12 isoform X1 [K11838; EC 3.4.19.12]
* 9318821: ubiquitin carboxyl-terminal hydrolase 13 isoform X1 [K11838; EC 3.4.19.12]
* 9315482: ubiquitin carboxyl-terminal hydrolase 1 [K11844; EC 3.4.19.12]
* 9328309: ubiquitin carboxyl-terminal hydrolase 2 [K11844; EC 3.4.19.12]
* 9309321: uncharacterized protein LOC9309321 [K14827]
* 9315060: uncharacterized protein LOC9315060 isoform X1 [K14827]
* 110228165: COMPASS-like H3K4 histone methylase component WDR5A [K14963]
* 9301047: COMPASS-like H3K4 histone methylase component WDR5A [K14963]
* 9308890: COMPASS-like H3K4 histone methylase component WDR5B [K14963]
* 9313758: COMPASS-like H3K4 histone methylase component WDR5A [K14963]
